Galactose metabolism in Nonomuraea muscovyensis

Class: Carbohydrate metabolism. Proteins placed by automatic annotation (unreviewed entries).

Member: galactokinase (EC 2.7.1.6). Genes: galK (FHU36_000950, A0A7X0BZM6)
  alpha-D-galactose + ATP = alpha-D-galactose 1-phosphate + ADP + H(+) [RHEA:13553]
Member: UDP-glucose--hexose-1-phosphate uridylyltransferase (EC 2.7.7.12). Genes: FHU36_006277 (A0A7X0C7K0)
  alpha-D-galactose 1-phosphate + UDP-alpha-D-glucose = alpha-D-glucose 1-phosphate + UDP-alpha-D-galactose [RHEA:13989]
Member: UDP-glucose 4-epimerase (EC 5.1.3.2). Genes: FHU36_007174 (A0A7X0C958), FHU36_007126 (A0A7X0F245)
  UDP-alpha-D-glucose = UDP-alpha-D-galactose [RHEA:22168]
